MapMan bin: Coenzyme metabolism > tetrahydrofolate metabolism > tetrahydrofolate (THF) interconversions
Species: Physcomitrium patens
Database: MapMan bin assignment (PLAZA 5.0)
Identifier: 7.5.7
Parent bin: Coenzyme metabolism > tetrahydrofolate metabolism
Child terms with annotated genes: Coenzyme metabolism > tetrahydrofolate metabolism > tetrahydrofolate (THF) interconversions > 10-formyl-THF synthetase (1); Coenzyme metabolism > tetrahydrofolate metabolism > tetrahydrofolate (THF) interconversions > bifunctional 5,10-methylene-THF dehydrogenase and 5,10-methenyl-THF cyclohydrolase (6); Coenzyme metabolism > tetrahydrofolate metabolism > tetrahydrofolate (THF) interconversions > 5,10-methenyl-THF synthetase (1); Coenzyme metabolism > tetrahydrofolate metabolism > tetrahydrofolate (THF) interconversions > 5,10-methylene-THF reductase (2); Coenzyme metabolism > tetrahydrofolate metabolism > tetrahydrofolate (THF) interconversions > 5-formyl-THF cycloligase (2)

Coenzyme metabolism > tetrahydrofolate metabolism > tetrahydrofolate (THF) interconversions > 10-formyl-THF synthetase (1):
LOC112292359

Coenzyme metabolism > tetrahydrofolate metabolism > tetrahydrofolate (THF) interconversions > bifunctional 5,10-methylene-THF dehydrogenase and 5,10-methenyl-THF cyclohydrolase (6):
- LOC112274919 (bifunctional protein FolD 4, chloroplastic)
- LOC112278469 (bifunctional protein FolD 2)
- LOC112283567 (bifunctional protein FolD 4, chloroplastic)
- LOC112284233 (bifunctional protein FolD 2)
- LOC112284820 (bifunctional protein FolD 2)
- LOC112288273 (bifunctional protein FolD 2)

Coenzyme metabolism > tetrahydrofolate metabolism > tetrahydrofolate (THF) interconversions > 5,10-methenyl-THF synthetase (1):
- LOC112295366 (5-formyltetrahydrofolate cyclo-ligase-like protein COG0212)

Coenzyme metabolism > tetrahydrofolate metabolism > tetrahydrofolate (THF) interconversions > 5,10-methylene-THF reductase (2):
LOC112276809, LOC112287959

Coenzyme metabolism > tetrahydrofolate metabolism > tetrahydrofolate (THF) interconversions > 5-formyl-THF cycloligase (2):
LOC112279522, LOC112289191
